Fructose and mannose metabolism - Pseudomonas imrae
KEGG pathway pim00051
Organism: Pseudomonas imrae (Prokaryotes > Bacteria > other Gammaproteobacteria > Pseudomonas)
The steps and any description are KEGG's general ones. This genome's genes are matched to them by orthology.
Only part of this genome's gene assignments is listed here.
Class: Metabolism > Carbohydrate metabolism

Reactions:
  D-Fructose 1,6-bisphosphate <=> D-Glyceraldehyde 3-phosphate. D-Fructose 1,6-bisphosphate <=> Glycerone phosphate + D-Glyceraldehyde 3-phosphate (R01068, EC 4.1.2.13). Catalysed by fructose-bisphosphate aldolase, class II: fba (OQ460_23670).
  D-Glyceraldehyde 3-phosphate <=> Glycerone phosphate (R01015, EC 5.3.1.1). Catalysed by triosephosphate isomerase (TIM): tpiA (OQ460_04740).
  D-Fructose 1-phosphate <=> Glycerone phosphate + D-Glyceraldehyde (R02568, EC 4.1.2.13). Catalysed by fructose-bisphosphate aldolase, class II: fba.
  D-Fructose 1-phosphate => D-Fructose 1,6-bisphosphate. ATP + D-Fructose 1-phosphate <=> ADP + D-Fructose 1,6-bisphosphate (R13203, EC 2.7.1.56). Catalysed by 1-phosphofructokinase: pfkB (OQ460_21470).
  (beta-D-Mannuronate)n <=> (Alginate)n (R08693, EC 5.1.3.37). Catalysed by mannuronan 5-epimerase: algG (OQ460_20625).
  D-Allose 6-phosphate <=> D-Allulose 6-phosphate (R09030, EC 5.3.1.6). Catalysed by ribose 5-phosphate isomerase B: rpiB (OQ460_14370).
